Organism: Chara braunii
Source: MapMan bin assignment (PLAZA 5.0)

Genes assigned to this bin (1):
- CBR_g45689

MapMan bin: Protein biosynthesis > organelle machinery > plastidial ribosome > small ribosomal subunit proteome > component psRPS6
Identifier: 17.7.2.2.6
Parent bin: Protein biosynthesis > organelle machinery > plastidial ribosome > small ribosomal subunit proteome
